# Cell cycle organisation > mitosis and meiosis > chromatin condensation > condensin I/II complex > component CAP-C/SMC4

Organism: Phyllostachys edulis
Source: MapMan bin assignment (PLAZA 5.0)

Genes assigned to this bin (2):
- PH02Gene42164
- PH02Gene02352

Identifier: 13.3.1.1.1
Parent bin: Cell cycle organisation > mitosis and meiosis > chromatin condensation > condensin I/II complex
